Glycosylphosphatidylinositol-anchor biosynthesis in Saccharomyces arboricola H-6

Class: Glycolipid biosynthesis. Proteins placed by automatic annotation (unreviewed entries).

Member: phosphatidylinositol N-acetylglucosaminyltransferase (EC 2.4.1.198). Genes: SU7_2755 (J8PXT2)
  a 1,2-diacyl-sn-glycero-3-phospho-(1D-myo-inositol) + UDP-N-acetyl-alpha-D-glucosamine = a 6-(N-acetyl-alpha-D-glucosaminyl)-1-(1,2-diacyl-sn-glycero-3-phospho)-1D-myo-inositol + UDP + H(+) [RHEA:14789]
Other members. Genes: SU7_u0003 (J8LGR4), SU7_2123 (J8LL66), SU7_1757 (J8LM54), SU7_0761 (J8LPY0), SU7_0124 (J8LR27), SU7_2752 (J8PJ75), SU7_1780 (J8PM44), SU7_1934 (J8Q042), SU7_1826 (J8Q068), SU7_2664 (J8Q3V3), SU7_2685 (J8Q3X1), SU7_0323 (J8Q7J4)
